MapMan bin: Amino acid metabolism > degradation > arginine > arginase
Species: Lotus japonicus
Database: MapMan bin assignment (PLAZA 5.0)
Identifier: 4.2.1.1
Parent bin: Amino acid metabolism > degradation > arginine

Genes assigned to this bin (4):
- Lj3g0002034
- Lj3g0008609
- Lj3g0012371
- Lj3g0015076
